Organism: Oryza sativa Kitaake
Source: MapMan bin assignment (PLAZA 5.0)

Mercaptopyruvate sulfurtransferase (2):
OsKitaake02g053200 OsKitaake12g206200

Sulfur carrier protein (1):
OsKitaake07g135000

Adenylyltransferase (2):
OsKitaake02g373300, OsKitaake02g191200

TRNA thiouridylase complex (3):
OsKitaake01g231400, OsKitaake02g343000, OsKitaake12g194400

MapMan bin: RNA processing > RNA modification > thiolation > CTU1-URM1 pathway
Identifier: 16.5.5.1
Parent bin: RNA processing > RNA modification > thiolation
Child terms with annotated genes: RNA processing > RNA modification > thiolation > CTU1-URM1 pathway > mercaptopyruvate sulfurtransferase (MST/RDH) (2); RNA processing > RNA modification > thiolation > CTU1-URM1 pathway > sulfur carrier protein (URM1) (1); RNA processing > RNA modification > thiolation > CTU1-URM1 pathway > adenylyltransferase (CNX5) (2); RNA processing > RNA modification > thiolation > CTU1-URM1 pathway > CTU1-CTU2 tRNA thiouridylase complex (3)
